4 hydroxyphenylacetate catabolism in Bifidobacterium minimum LMG 11592
Subsystem of EMBL GEMs Bifidobacterium minimum LMG 11592, a genome-scale metabolic model of Bifidobacterium minimum LMG 11592. It holds 6 reactions and 2 genes.
The model file names no subsystems; reactions are grouped by the subsystem or pathway that their identifiers have in BiGG, VMH, KEGG or MetaCyc, so a group may be only a fragment of its pathway.

reaction | equation | compartment | EC | gene rule | PMID
CMHMI: 5 carboxymethyl 2 hydroxymuconate delta isomerase | 5-Carboxymethyl-2-hydroxymuconate -> 5-Carboxy-2-oxohept-3-enedioate | cytosol | 5.3.3.10 | - | -
OPTCCL: 5 carboxy 2 oxohept 3 enedioate decarboxylation | H+ + 5-Carboxy-2-oxohept-3-enedioate -> CO2 + 2-Hydroxyhepta-2-4-dienedioate | cytosol | - | WP_022861749.1 | -
2HH24DDH: 2hh24dd hydratase | H2O + 2-Hydroxyhepta-2-4-dienedioate -> 4-Hydroxy-2-ketopimelate | cytosol | - | - | -
4H2KPILY: 4h2kpi Lyase | 4-Hydroxy-2-ketopimelate -> Pyruvate + Succinic semialdehyde | cytosol | 4.1.2.52 | - | -
HPA3MO: 4 hydroxyphenylacetate 3 monooxygenase nadh | H+ + NADH + O2 + 4-Hydroxyphenylacetate -> H2O + NAD+ + 3-4-Dihydroxyphenylacetate | cytosol | 1.14.14.9 | WP_022861130.1 | -
DHPDO: 3 4 dihydroxyphenylacetate 2 3 dioxygenase | O2 + 3-4-Dihydroxyphenylacetate -> H+ + 2-Hydroxy-5-carboxymethylmuconate-Semialdehyde | cytosol | 1.13.11.15 | - | -

Genes: WP_022861130.1, WP_022861749.1